A KEGG organism pathway
Organism: Auritidibacter ignavus (Prokaryotes > Bacteria > Actinomycetota > Auritidibacter)
Projected from a reference pathway through KEGG orthologs, so not all of it need apply to this organism.
Only part of this genome's gene assignments is listed here.

Reactions
- 2-Oxo-2,3-dihydrofuran-5-acetate => 3-Oxoadipate. 2-Oxo-2,3-dihydrofuran-5-acetate + H2O <=> 3-Oxoadipate (R02991, EC 3.1.1.24). Catalysed by 3-oxoadipate enol-lactonase: QDX25_10495, QDX25_10920.
- 3-Hydroxypimeloyl-CoA => 3-Oxopimeloyl-CoA. 3-Hydroxypimeloyl-CoA + NAD+ <=> 3-Oxopimeloyl-CoA + NADH + H+ (R05305, EC 1.1.1.35). Catalysed by 3-hydroxyacyl-CoA dehydrogenase / enoyl-CoA hydratase / 3-hydroxybutyryl-CoA epimerase: QDX25_08260.
- Glutaryl-CoA => Crotonoyl-CoA. Glutaryl-CoA + Electron-transferring flavoprotein <=> Crotonoyl-CoA + Reduced electron-transferring flavoprotein + CO2 (R02488, EC 1.3.8.6). Catalysed by glutaryl-CoA dehydrogenase: QDX25_05390, QDX25_09750, QDX25_10190, QDX25_10850.
- Crotonoyl-CoA => (S)-3-Hydroxybutanoyl-CoA. (S)-3-Hydroxybutanoyl-CoA <=> Crotonoyl-CoA + H2O (R03026, EC 4.2.1.17). Catalysed by enoyl-CoA hydratase: QDX25_05400; 3-hydroxyacyl-CoA dehydrogenase / enoyl-CoA hydratase / 3-hydroxybutyryl-CoA epimerase: QDX25_08260.
- (S)-3-Hydroxybutanoyl-CoA => Acetoacetyl-CoA. (S)-3-Hydroxybutanoyl-CoA + NADP+ <=> Acetoacetyl-CoA + NADPH + H+ (R01976, EC 1.1.1.157). Catalysed by 3-hydroxybutyryl-CoA dehydrogenase: QDX25_03400, QDX25_09755, QDX25_10125.
- Acetoacetyl-CoA => Acetyl-CoA. 2 Acetyl-CoA <=> CoA + Acetoacetyl-CoA (R00238, EC 2.3.1.9). Catalysed by acetyl-CoA C-acetyltransferase: QDX25_02830, QDX25_04460, QDX25_08265, QDX25_08785.

Name of this pathway: Benzoate degradation - Auritidibacter ignavus
KEGG pathway aig00362
Class: Metabolism > Xenobiotics biodegradation and metabolism
